Pyridoxal 5'-phosphate salvage in Helobdella robusta

Class: Cofactor metabolism. Proteins placed by automatic annotation (unreviewed entries).

Sub-pathway: pyridoxal 5'-phosphate from pyridoxal
Step 1 of 1: pyridoxal kinase (EC 2.7.1.35). Genes: 20195660 (T1EGF8)
  pyridoxal + ATP = pyridoxal 5'-phosphate + ADP + H(+) [RHEA:10224]
  pyridoxine + ATP = pyridoxine 5'-phosphate + ADP + H(+) [RHEA:25108]
  pyridoxamine + ATP = pyridoxamine 5'-phosphate + ADP + H(+) [RHEA:25104]

Not placed at a step:
Other members. Genes: 20214860 (T1G1B2)
